EMBL GEMs Desulfuribacillus stibiiarsenatis MLFW 2: Carbohydrates and related molecules
Organism: Desulfuribacillus stibiiarsenatis MLFW 2
5 reactions and 4 genes.
The model file names no subsystems; reactions are grouped by the subsystem or pathway that their identifiers have in BiGG, VMH, KEGG or MetaCyc, so a group may be only a fragment of its pathway.

1. Aldehyde dehydrogenase  aminoacetaldehyde  NAD
   H2O + NAD+ + Aminoacetaldehyde -> Glycine + H+ + NADH  (cytosol)

2. Glyoxalate carboligase, EC 4.1.1.47
   2 Glyoxylate + H+ -> CO2 + 2 Hydroxy 3 oxopropanoate  (cytosol)

3. 2 hydroxy 3 oxopropionate reductase  NAD, EC 1.1.1, 1.1.1.60
   (R)-Glycerate + NAD+ <-> H+ + NADH + 2 Hydroxy 3 oxopropanoate  (cytosol)
   Genes: WP_069702448.1

4. Methyl cis aconitase
   2-Methylcitrate <-> Methylisocitrate  (cytosol)

5. Succinate dehydrogenase
   FADH2 [cytosol] + 2 H+ [extracellular space] + Menaquinone 7 [cytosol] -> FAD [cytosol] + 2 H+ [cytosol] + Menaquinol 7 [cytosol]
   Genes: WP_069700895.1 and WP_069700896.1 and WP_069700897.1